Citrobacter koseri CRE191

Carbohydrate-active enzymes of this genome, by CAZy family (locus or protein name [GenBank protein]).
Taxonomy ID: 545
Lineage: cellular organisms; Bacteria; Pseudomonadati; Pseudomonadota; Gammaproteobacteria; Enterobacterales; Enterobacteriaceae; Citrobacter
Glycoside Hydrolases (GH) in 57 proteins; GlycosylTransferases (GT) in 45 proteins; Carbohydrate Esterases (CE) in 3 proteins; Carbohydrate-Binding Modules (CBM) in 9 proteins

GH1 (4): AB9K42_17110 [XEL53309.1]; AB9K42_18795 [XEL53615.1]; AB9K42_19525 (BglA) [XEL53749.1]; AB9K42_18585 [XEL53577.1]
GH2 (1): AB9K42_04775 [XEL55531.1]
GH3 (2): AB9K42_15210 (BglX) [XEL52953.1]; AB9K42_08995 (NagZ) [XEL56322.1]
GH4 (3): AB9K42_23735 [XEL54529.1]; AB9K42_18765 [XEL53610.1]; AB9K42_09825 [XEL56477.1]
GH8 (1): AB9K42_22905 (BcsZ) [XEL54369.1]
GH13 (4): AB9K42_02125 [XEL55042.1]; AB9K42_13310 (AmyA) [XEL52609.1]; AB9K42_02150 (TreC) [XEL55047.1]; AB9K42_23125 (MalS) [XEL54412.1]
GH18+CBM5+CBM5 (1): AB9K42_07645 [XEL56069.1]
GH19 (2): AB9K42_09320 [XEL56381.1]; AB9K42_13470 [XEL52639.1]
GH19+CBM73 (1): AB9K42_07655 [XEL56071.1]
GH23 (7): AB9K42_07650 (IagB) [XEL56070.1]; AB9K42_05650 [XEL55698.1]; AB9K42_12245 (EmtA) [XEL52409.1]; AB9K42_17375 (MltF) [XEL53358.1]; AB9K42_02845 (SltY) [XEL55170.1]; AB9K42_19845 (MltC) [XEL57011.1]; AB9K42_12585 [XEL52475.1]
GH23+CBM50+CBM50 (1): AB9K42_03915 (MltD) [XEL55370.1]
GH24 (2): AB9K42_13835 [XEL56969.1]; AB9K42_08395 [XEL56206.1]
GH31 (2): AB9K42_07325 [XEL56006.1]; AB9K42_00125 [XEL54677.1]
GH32 (1): AB9K42_04230 [XEL55424.1]
GH37 (2): AB9K42_12195 [XEL52400.1]; AB9K42_22840 [XEL54356.1]
GH38 (2): AB9K42_06840 (MngB) [XEL55917.1]; AB9K42_02130 [XEL55043.1]
GH43 (1): AB9K42_03425 [XEL55282.1]
GH73 (1): AB9K42_08870 (FlgJ) [XEL56297.1]
GH77 (1): AB9K42_22345 (MalQ) [XEL54268.1]
GH88 (2): AB9K42_20475 [XEL53926.1]; AB9K42_06695 [XEL55889.1]
GH102 (1): AB9K42_19185 (MltA) [XEL53687.1]
GH103 (1): AB9K42_18505 (MltB) [XEL53561.1]
GH105 (1): AB9K42_13000 [XEL52551.1]
GH108 (1): AB9K42_15675 [XEL53040.1]
GH154 (1): AB9K42_06685 [XEL55887.1]
GH186 (2): AB9K42_11115 [XEL56713.1]; AB9K42_08710 (MdoG) [XEL56266.1]
GHnc (6): AB9K42_23685 [XEL54519.1]; AB9K42_08360 [XEL56200.1]; AB9K42_23120 [XEL54411.1]; AB9K42_24565 [XEL57086.1]; AB9K42_20110 [XEL53857.1]; AB9K42_02395 [XEL55089.1]
GT2 (11): AB9K42_22670 [XEL54324.1]; AB9K42_08715 (MdoH) [XEL56267.1]; AB9K42_14935 (WcaE) [XEL52900.1]; AB9K42_23350 [XEL54456.1]; AB9K42_12530 (fragment) [XEL52464.1]; AB9K42_23310 [XEL54448.1]; AB9K42_04500 [XEL55477.1]; AB9K42_13335 [XEL52613.1]; AB9K42_14955 (WcaA) [XEL52904.1]; AB9K42_22915 (BcsA) [XEL54371.1]; AB9K42_09385 [XEL56393.1]
GT2+GT25 (1): AB9K42_04485 [XEL55474.1]
GT4 (3): AB9K42_23380 [XEL54462.1]; AB9K42_14880 (WcaL) [XEL52891.1]; AB9K42_14910 (WcaI) [XEL52897.1]
GT5 (1): AB9K42_22385 (GlgA) [XEL54276.1]
GT8 (4): AB9K42_23365 [XEL54459.1]; AB9K42_15545 [XEL53016.1]; AB9K42_23370 [XEL54460.1]; AB9K42_23360 [XEL54458.1]
GT9 (3): AB9K42_23340 (RfaC) [XEL54454.1]; AB9K42_23355 (RfaQ) [XEL54457.1]; AB9K42_23335 (RfaF) [XEL54453.1]
GT19 (1): AB9K42_03775 (LpxB) [XEL55348.1]
GT20 (1): AB9K42_13115 (OtsA) [XEL52573.1]
GT26 (1): AB9K42_24240 (WecG) [XEL54617.1]
GT28 (1): AB9K42_03325 (MurG) [XEL55262.1]
GT30 (1): AB9K42_23385 (WaaA) [XEL54463.1]
GT35 (2): AB9K42_22380 (GlgP) [XEL54275.1]; AB9K42_22350 (MalP) [XEL54269.1]
GT41 (1): AB9K42_13285 [XEL52604.1]
GT51 (4): AB9K42_17220 (PbpC) [XEL53329.1]; AB9K42_03615 (MrcB) [XEL55318.1]; AB9K42_21380 (MtgA) [XEL54090.1]; AB9K42_22255 (MrcA) [XEL54250.1]
GT52 (1): AB9K42_23650 [XEL54512.1]
GT56 (1): AB9K42_24230 [XEL54615.1]
GT111 (1): AB9K42_14850 [XEL52885.1]
GT119 (2): AB9K42_06365 (MrdB) [XEL55832.1]; AB9K42_03320 (FtsW) [XEL55261.1]
GT120 (1): AB9K42_24235 (WzyE) [XEL54616.1]
GT121 (1): AB9K42_23345 [XEL54455.1]
GTnc (2): AB9K42_14945 (WcaC) [XEL52902.1]; AB9K42_04495 (fragment) [XEL55476.1]
CE8 (1): AB9K42_07055 [XEL55952.1]
CE9 (1): AB9K42_06525 (NagA) [XEL55856.1]
CE11 (1): AB9K42_03355 (LpxC) [XEL55268.1]
CBM34+GH13 (1): AB9K42_05005 (MalZ) [XEL55577.1]
CBM48+GH13 (2): AB9K42_22395 (GlgX) [XEL54278.1]; AB9K42_22400 (GlgB) [XEL54279.1]
CBM50 (3): AB9K42_12905 (MepM) [XEL52532.1]; AB9K42_18885 (NlpD) [XEL53631.1]; AB9K42_19455 (ActS) [XEL53736.1]